Glutamate metabolism in Neptunomonas phycophila CECT 8716
Subsystem of EMBL GEMs Neptunomonas phycophila CECT 8716, a genome-scale metabolic model of Neptunomonas phycophila CECT 8716. It holds 6 reactions and 12 genes.
The model file names no subsystems; reactions are grouped by the subsystem or pathway that their identifiers have in BiGG, VMH, KEGG or MetaCyc, so a group may be only a fragment of its pathway.

reaction | equation | compartment | EC | gene rule | PMID
Glutaminase | L-Glutamine + H2O => L-Glutamate + Ammonium | periplasm | 6.3.5.5 | WP_075173702.1 | -
Glutamine synthetase | ATP + L-Glutamate + Ammonium => ADP + L-Glutamine + H+ + Phosphate | cytosol | 6.3.1.2 | WP_075171215.1 or glnT or glnA or WP_083610034.1 | -
Glutaminase | L-Glutamine + H2O => L-Glutamate + Ammonium | cytosol | 6.3.5.5 | WP_075172329.1 or WP_075173734.1 | -
Glutamate dehydrogenase  NAD | L-Glutamate + H2O + NAD+ => 2-Oxoglutarate + H+ + NADH + Ammonium | cytosol | 1.4.1.4 | WP_075174015.1 | -
Glutamate synthase  NADH2 | 2-Oxoglutarate + L-Glutamine + H+ + NADH => 2 L-Glutamate + NAD+ | cytosol | 1.4.1.14 | WP_075171719.1 and WP_075174061.1 | -
Glutamate synthase (NADPH) | 2-Oxoglutarate + L-Glutamine + H+ + NADPH => 2 L-Glutamate + NADP+ | cytosol | 1.4.1.13 | gltB and WP_075171086.1 | -

Genes: WP_075171215.1, glnT, glnA, WP_083610034.1, WP_075174015.1, WP_075172329.1, WP_075173734.1, WP_075173702.1, WP_075171719.1, WP_075174061.1, gltB, WP_075171086.1